Pathway: Nucleocytoplasmic transport - Haloarcula taiwanensis
KEGG pathway hta03013
Organism: Haloarcula taiwanensis (Prokaryotes > Archaea > Methanobacteriota > Haloarcula)
Derived from the reference map by orthology, which does not show that the pathway is active here.
Class: Genetic Information Processing > Translation

[Genes]
  BVU17_10525: GTP-binding protein [K03231]
  BVU17_13815: translation elongation factor EF-1 subunit alpha [K03231]
  BVU17_00820: hypothetical protein [K07562]
